EMBL GEMs Clostridiisalibacter paucivorans DSM 22131: Arginine and proline metabolism
Organism: Clostridiisalibacter paucivorans DSM 22131
19 reactions and 12 genes.
The model file names no subsystems; reactions are grouped by the subsystem or pathway that their identifiers have in BiGG, VMH, KEGG or MetaCyc, so a group may be only a fragment of its pathway.

1. Arginine decarboxylase, EC 4.1.1.19
   L-Arginine + H+ -> Agmatine + CO2  (cytosol)
   Genes: WP_026893616.1

2. Agmatinase, EC 3.5.3.11
   Agmatine + H2O -> Putrescine + Urea  (cytosol)

3. Carbamoyl-phosphate synthase (glutamine-hydrolysing), EC 6.3.5.5
   2 ATP + L-Glutamine + H2O + Bicarbonate -> 2 ADP + Carbamoyl phosphate + L-Glutamate + 2 H+ + Phosphate  (cytosol)
   Genes: WP_026896005.1 and WP_026896006.1

4. Ornithine carbamoyltransferase, EC 2.1.3.3
   Carbamoyl phosphate + Ornithine <-> L-Citrulline + H+ + Phosphate  (cytosol)

5. Acetylornithine transaminase, EC 2.6.1.11
   N2-Acetyl-L-ornithine + 2-Oxoglutarate <-> N-Acetyl-L-glutamate 5-semialdehyde + L-Glutamate  (cytosol)
   Genes: WP_026896211.1

6. Glutamate 5-kinase, EC 2.7.2.11
   ATP + L-Glutamate -> ADP + L-Glutamate 5-phosphate  (cytosol)
   Genes: WP_026894801.1

7. Glutamate-5-semialdehyde dehydrogenase, EC 1.2.1.41
   L-Glutamate 5-phosphate + H+ + NADPH -> L-Glutamate 5-semialdehyde + NADP+ + Phosphate  (cytosol)
   Genes: WP_026894800.1

8. L-glutamate 5-semialdehyde dehydratase (spontaneous)
   L-Glutamate 5-semialdehyde -> 1-Pyrroline-5-carboxylate + H+ + H2O  (cytosol)
   Genes: none (spontaneous)

9. Pyrroline-5-carboxylate reductase, EC 1.5.1.2
   1-Pyrroline-5-carboxylate + 2 H+ + NADPH -> NADP+ + L-Proline  (cytosol)
   Genes: WP_026895342.1

10. Pyrroline-5-carboxylate reductase(nadh), EC 1.5.99.8
   1-Pyrroline-5-carboxylate + 2 H+ + NADH -> NAD+ + L-Proline  (cytosol)
   Genes: WP_026895342.1

11. 2-keto-4-methylthiobutyrate transamination, EC 2.6.1.5, 2.6.1.57
   L-Glutamate + 2-keto-4-methylthiobutyrate -> 2-Oxoglutarate + L-Methionine  (cytosol)
   Genes: WP_026894531.1

12. 4-aminobutyrate transaminase, EC 2.6.1.19
   4-Aminobutanoate + 2-Oxoglutarate -> L-Glutamate + Succinic semialdehyde  (cytosol)
   Genes: WP_034602568.1

13. Ornithine transaminase, EC 2.6.1.13
   2-Oxoglutarate + Ornithine -> L-Glutamate + L-Glutamate 5-semialdehyde  (cytosol)
   Genes: WP_026896211.1

14. 5-methylthioribose kinase, EC 2.7.1.100
   5-Methylthio-D-ribose + ATP -> ADP + H+ + 5-Methylthio-5-deoxy-D-ribose 1-phosphate  (cytosol)
   Genes: WP_034601029.1

15. 5-methylthioribose-1-phosphate isomerase, EC 5.3.1.23
   5-Methylthio-5-deoxy-D-ribose 1-phosphate <-> 5-Methylthio-5-deoxy-D-ribulose 1-phosphate  (cytosol)
   Genes: WP_026894188.1

16. 5-Methylthio-5-deoxy-D-ribulose 1-phosphate dehydratase, EC 4.2.1.109
   5-Methylthio-5-deoxy-D-ribulose 1-phosphate -> H2O + 2,3-diketo-5-methylthio-1-phosphopentane  (cytosol)

17. 2 3 diketo 5 methylthio 1 phosphopentane degradation reaction
   3 H2O + 2,3-diketo-5-methylthio-1-phosphopentane -> Formate + 6 H+ + Phosphate + 2-keto-4-methylthiobutyrate  (cytosol)

18. Ornithine cyclodeaminase, EC 4.3.1.12
   Ornithine -> Ammonium + L-Proline  (cytosol)
   Genes: WP_051531372.1

19. Ornithine Decarboxylase, EC 4.1.1.17
   H+ + Ornithine -> CO2 + Putrescine  (cytosol)
   Genes: WP_026893616.1